Organism: Pisum sativum
Source: MapMan bin assignment (PLAZA 5.0)

Genes assigned to this bin (1):
- Psat3g134680

MapMan bin: Photosynthesis > calvin cycle > fructose-1,6-bisphosphatase
Identifier: 1.2.6
Parent bin: Photosynthesis > calvin cycle
